A KEGG organism pathway
Organism: Thermococcus chitonophagus (Prokaryotes > Archaea > Methanobacteriota > Thermococcus)
Derived from the reference map by orthology, which does not show that the pathway is active here.

## Genes
- CHITON_0128: RNA-binding protein, containing S1 domain [K07573]
- CHITON_1792: Probable exosome complex RNA-binding protein 1 [K03679]
- CHITON_1790: Ribonuclease PH [K12589]
- CHITON_1791: Ribonuclease PH [K11600]
- CHITON_0436: Enolase [K01689; EC 4.2.1.11]
- CHITON_1864: Enolase [K01689; EC 4.2.1.11]
- CHITON_0751: Putative Zn-dependent hydrolase in polyisoprenoid biosynthetic cluster [K12574; EC 3.1.-.-]

Name of this pathway: RNA degradation - Thermococcus chitonophagus
KEGG pathway tch03018
Class: Genetic Information Processing > Folding, sorting and degradation
